Archaella in Natronosporangium hydrolyticum DSM 106523

Genome GCF_016925615.1 (Actinomycetota); 1 of 14 orthologous groups present.

- AbfR1, Transcriptional regulator of archaellar biosynthesis/biofilm formation AfbR (COG3355): JQS43_RS18330 (WP_239675619.1, 481 aa)
Not found in this genome: ArlA (COG1681), ArlJ (COG1955), ArlH (COG2874), ArlD (COG3351), ArlC (COG3352), ArlF (COG3353), ArlG (COG3354), ArnR (COG4742), ArlK (COG6082), ArlX (COG6090), CheF (COG2469), EarA (COG3373), TbsP (COG6084)
